Pathway: Pyruvate metabolism - Prunus mume (Japanese apricot)
KEGG pathway pmum00620
Organism: Prunus mume (Japanese apricot) (Eukaryotes > Plants > Eudicots > Rose family)
Genes are placed on KEGG's reference pathway by orthology. The organism may not use every step.
Class: Metabolism > Carbohydrate metabolism

## C4-dicarboxylic acid cycle, NADP - malic enzyme type (module M00172, complete in this genome)
Step 1: Phosphoenolpyruvate => Oxaloacetate. Orthophosphate + Oxaloacetate <=> H2O + Phosphoenolpyruvate + CO2 (R00345, EC 4.1.1.31). Catalysed by phosphoenolpyruvate carboxylase: 103326102, 103328478, PPC4 (103341411).
Step 2: Oxaloacetate <=> (S)-Malate. (S)-Malate + NADP+ <=> Oxaloacetate + NADPH + H+ (R00343, EC 1.1.1.82). Catalysed by malate dehydrogenase (NADP+): 103331480.
Step 3: (S)-Malate <=> Pyruvate + CO2. (S)-Malate + NADP+ <=> Pyruvate + CO2 + NADPH + H+ (R00216, EC 1.1.1.40). Catalysed by malate dehydrogenase (oxaloacetate-decarboxylating)(NADP+): 103320247, NADP-ME4 (103327837), NADP-ME1 (103340826).
Step 4: Pyruvate <=> Phosphoenolpyruvate. ATP + Pyruvate + Orthophosphate <=> AMP + Phosphoenolpyruvate + Diphosphate (R00206, EC 2.7.9.1). Catalysed by pyruvate, orthophosphate dikinase: PPDK (103322886).

## Pyruvate oxidation, pyruvate => acetyl-CoA (module M00307, complete in this genome)
Step 1: Pyruvate + Thiamin diphosphate => 2-(alpha-Hydroxyethyl)thiamine diphosphate. Pyruvate + Thiamin diphosphate <=> 2-(alpha-Hydroxyethyl)thiamine diphosphate + CO2 (R00014, EC 1.2.4.1). Catalysed by pyruvate dehydrogenase E1 component subunit alpha: 103321455, 103332130, 103343219; pyruvate dehydrogenase E1 component subunit beta: MAB1 (103322229), 103325136.
Step 2: 2-(alpha-Hydroxyethyl)thiamine diphosphate + Enzyme N6-(lipoyl)lysine <=> [Dihydrolipoyllysine-residue acetyltransferase] S-acetyldihydrolipoyllysine + Thiamin diphosphate (R03270, EC 1.2.4.1). Catalysed by pyruvate dehydrogenase E1 component subunit alpha: 103321455, 103332130, 103343219; pyruvate dehydrogenase E1 component subunit beta: MAB1, 103325136.
Step 3: [Dihydrolipoyllysine-residue acetyltransferase] S-acetyldihydrolipoyllysine <=> Acetyl-CoA + Enzyme N6-(dihydrolipoyl)lysine. Acetyl-CoA + Enzyme N6-(dihydrolipoyl)lysine <=> CoA + [Dihydrolipoyllysine-residue acetyltransferase] S-acetyldihydrolipoyllysine (R02569, EC 2.3.1.12). Catalysed by pyruvate dehydrogenase E2 component (dihydrolipoyllysine-residue acetyltransferase): 103327668, LTA3 (103332293), EMB3003 (103336058), LTA2 (103341467).
- Alternative to steps 1-3: Pyruvate => Acetyl-CoA. Pyruvate + CoA + NAD+ <=> Acetyl-CoA + CO2 + NADH + H+ (R00209, EC 1.2.1.104). Catalysed by pyruvate dehydrogenase E1 component subunit alpha: 103321455, 103332130, 103343219; pyruvate dehydrogenase E1 component subunit beta: MAB1, 103325136; dihydrolipoyl dehydrogenase: 103323127, 103323235; pyruvate dehydrogenase E2 component (dihydrolipoyllysine-residue acetyltransferase): 103327668, LTA3, EMB3003, LTA2.
Step 4: Enzyme N6-(dihydrolipoyl)lysine <=> Enzyme N6-(lipoyl)lysine. Enzyme N6-(dihydrolipoyl)lysine + NAD+ <=> Enzyme N6-(lipoyl)lysine + NADH + H+ (R07618, EC 1.8.1.4). Catalysed by dihydrolipoyl dehydrogenase: 103323127, 103323235.

## Further reactions
- Oxaloacetate <=> (S)-Malate. (S)-Malate + NAD+ <=> Oxaloacetate + NADH + H+ (R00342, EC 1.1.1.37). Catalysed by malate dehydrogenase: C-NAD-MDH1 (103324094), 103325583; malate dehydrogenase: 103324868, MMDH1 (103326072), 103334965, PMDH1 (103335687), MDH (103338505).
- Phosphoenolpyruvate => Pyruvate. ATP + Pyruvate <=> ADP + Phosphoenolpyruvate (R00200, EC 2.7.1.40). Catalysed by pyruvate kinase: LOC103320916 (103320916), PKP-ALPHA (103323960), LOC103325792 (103325792), LOC103327196 (103327196), LOC103331201 (103331201), PKP-BETA1 (103333690), LOC103335036 (103335036), PKP3 (103336987), LOC103339759 (103339759).
- Acetyl phosphate => Acetate. Acetyl phosphate + H2O <=> Acetate + Orthophosphate (R00317, EC 3.6.1.7). Catalysed by acylphosphatase: 103342174.
- Acetate <=> Acetyl adenylate. ATP + Acetate <=> Diphosphate + Acetyl adenylate (R00316, EC 6.2.1.1). Catalysed by acetyl-CoA synthetase: ACS (103330440); acetate/butyrate---CoA ligase: AAE7 (103323121).
- Acetyl adenylate <=> Acetyl-CoA. Acetyl adenylate + CoA <=> AMP + Acetyl-CoA (R00236, EC 6.2.1.1). Catalysed by acetyl-CoA synthetase: ACS; acetate/butyrate---CoA ligase: AAE7.
- Acetyl-CoA => Acetoacetyl-CoA. 2 Acetyl-CoA <=> CoA + Acetoacetyl-CoA (R00238, EC 2.3.1.9). Catalysed by acetyl-CoA C-acetyltransferase: AACT1 (103324371), 103329265.
- Acetyl-CoA => (S)-Malate. (S)-Malate + CoA <=> Acetyl-CoA + H2O + Glyoxylate (R00472, EC 2.3.3.9). Catalysed by malate synthase: MLS (103338030).
- (S)-Malate <=> Pyruvate. (S)-Malate + NAD+ <=> Pyruvate + CO2 + NADH + H+ (R00214, EC 1.1.1.39). Catalysed by malate dehydrogenase (decarboxylating): NAD-ME1 (103331446), NAD-ME2 (103331878).
- Acetyl-CoA => Malonyl-CoA. ATP + Acetyl-CoA + HCO3- <=> ADP + Orthophosphate + Malonyl-CoA (R00742, EC 6.4.1.2). Catalysed by acetyl-CoA carboxylase, biotin carboxylase subunit: CAC2 (103323717), 103326769; acetyl-CoA carboxylase carboxyl transferase subunit alpha: 103331889, CAC3 (103338279); acetyl-CoA carboxylase carboxyl transferase subunit beta: accD (18668040); acetyl-CoA carboxylase biotin carboxyl carrier protein: 103330094, 103338963; acetyl-CoA carboxylase / biotin carboxylase 1: 103332986.
- Acetyl-CoA => alpha-Isopropylmalate. alpha-Isopropylmalate + CoA <=> Acetyl-CoA + 3-Methyl-2-oxobutanoic acid + H2O (R01213, EC 2.3.3.13). Catalysed by 2-isopropylmalate synthase: 103331792.
- (R)-Lactate => Pyruvate. (R)-Lactate + 2 Ferricytochrome c <=> Pyruvate + 2 Ferrocytochrome c + 2 H+ (R00197, EC 1.1.2.4). Catalysed by D-lactate dehydrogenase (cytochrome): 103339579, 103339581.
- Oxaloacetate <=> Phosphoenolpyruvate. ATP + Oxaloacetate <=> ADP + Phosphoenolpyruvate + CO2 (R00341, EC 4.1.1.49). Catalysed by phosphoenolpyruvate carboxykinase (ATP): 103319416, 103335532, 103335542.
- Phosphoenolpyruvate => Pyruvate. Nucleoside triphosphate + Pyruvate <=> NDP + Phosphoenolpyruvate (R02320, EC 2.7.1.40). Catalysed by pyruvate kinase: LOC103320916, PKP-ALPHA, LOC103325792, LOC103327196, LOC103331201, PKP-BETA1, LOC103335036, PKP3, LOC103339759.
- (S)-Malate <=> Fumarate. (S)-Malate <=> Fumarate + H2O (R01082, EC 4.2.1.2). Catalysed by fumarate hydratase, class II: FUM1 (103333998).
- (S)-Lactate <=> Pyruvate. (S)-Lactate + NAD+ <=> Pyruvate + NADH + H+ (R00703, EC 1.1.1.27). Catalysed by L-lactate dehydrogenase: 103321348, 103337187.
- Ethanol <=> Acetaldehyde. Ethanol + NADP+ <=> Acetaldehyde + NADPH + H+ (R00746, EC 1.1.1.2). Catalysed by alcohol dehydrogenase (NADP+): 103321033, 103338880, 103338899, 103338909, 103338920.
- Acetaldehyde <=> Acetate. Acetaldehyde + NAD+ + H2O <=> Acetate + NADH + H+ (R00710, EC 1.2.1.3). Catalysed by aldehyde dehydrogenase (NAD+): 103319801, 103321739, 103327081, 103327096, ALDH2B4 (103338326), ALDH3F1 (103340164); aldehyde dehydrogenase family 7 member A1: ALDH7B4 (103340601).
- Ethanol <=> Acetaldehyde. Ethanol + NAD+ <=> Acetaldehyde + NADH + H+ (R00754, EC 1.1.1.1). Catalysed by alcohol dehydrogenase: LOC103337876 (103337876), LOC103338849 (103338849); S-(hydroxymethyl)glutathione dehydrogenase / alcohol dehydrogenase: 103321166, 103333739, HOT5 (103334387); alcohol dehydrogenase class-P: LOC103337876 (103337876), LOC103338849 (103338849), LOC103334349 (103334349), 103334541, LOC103336424 (103336424), ADH1 (103336425), LOC103336428 (103336428), LOC103336466 (103336466).
- (R)-S-Lactoylglutathione => (R)-Lactate. (R)-S-Lactoylglutathione + H2O <=> Glutathione + (R)-Lactate (R01736, EC 3.1.2.6). Catalysed by hydroxyacylglutathione hydrolase: 103322300, GLY2 (103333166), 103344391.
- Methylglyoxal => (R)-Lactate. (R)-Lactate <=> Methylglyoxal + H2O (R09796, EC 4.2.1.130). Catalysed by D-lactate dehydratase: 103327328, 103327330, 103327332, 103327333, 103327424, 103327481.
- (R)-S-Lactoylglutathione <=> Methylglyoxal. (R)-S-Lactoylglutathione <=> Glutathione + Methylglyoxal (R02530, EC 4.4.1.5). Catalysed by lactoylglutathione lyase: 103320204, GLX1 (103324548), 103325935, 103326435, 103326436, 103326437, 103340876.

## Compounds on the reference map, across all species
Pyruvate; Acetyl-CoA; Acetate; Oxaloacetate; Succinate; Formate; Thiamin diphosphate; Phosphoenolpyruvate; Malonyl-CoA; Acetaldehyde; Fumarate; (S)-Malate; (S)-Lactate; Acetyl phosphate; (R)-Lactate; Acetoacetyl-CoA; (S)-Lactaldehyde; Ethanol; Methylglyoxal; (R)-Lactaldehyde; (R)-2-Hydroxybutane-1,2,4-tricarboxylate; (R)-2-Ethylmalate; alpha-Isopropylmalate; Acetylenedicarboxylate; (R)-S-Lactoylglutathione; 2-Hydroxyethylenedicarboxylate; 2-(alpha-Hydroxyethyl)thiamine diphosphate; Acetyl adenylate; 2-Propylmalate; Enzyme N6-(lipoyl)lysine; Enzyme N6-(dihydrolipoyl)lysine; [Dihydrolipoyllysine-residue acetyltransferase] S-acetyldihydrolipoyllysine

## Modules complete in this genome
- C4-dicarboxylic acid cycle, NADP - malic enzyme type (M00172)
- CAM (Crassulacean acid metabolism), dark (M00168)
- Pyruvate oxidation, pyruvate => acetyl-CoA (M00307)
- CAM (Crassulacean acid metabolism), light (M00169)

## Related pathways
- Glycolysis / Gluconeogenesis; Citrate cycle (TCA cycle); Fatty acid biosynthesis; Alanine, aspartate and glutamate metabolism; Glycine, serine and threonine metabolism; Valine, leucine and isoleucine biosynthesis; Lysine biosynthesis; Glyoxylate and dicarboxylate metabolism; Propanoate metabolism; Butanoate metabolism; Nicotinate and nicotinamide metabolism
